Pyridoxal 5'-phosphate salvage in Affinibrenneria salicis

Class: Cofactor metabolism. Proteins placed by automatic annotation (unreviewed entries).

Sub-pathway: pyridoxal 5'-phosphate from pyridoxal
Step 1 of 1: pyridoxal kinase (EC 2.7.1.35). Genes: pdxY (FJU30_07095, A0A5J5G4V2)
  pyridoxal + ATP = pyridoxal 5'-phosphate + ADP + H(+) [RHEA:10224]

Sub-pathway: pyridoxal 5'-phosphate from pyridoxine 5'-phosphate
Step 1 of 1: pyridoxal 5'-phosphate synthase (EC 1.4.3.5). Genes: pdxH (FJU30_07105, A0A5J5G4Y9)
  pyridoxine 5'-phosphate + O2 = pyridoxal 5'-phosphate + H2O2 [RHEA:15149]
  pyridoxamine 5'-phosphate + O2 + H2O = pyridoxal 5'-phosphate + H2O2 + NH4(+) [RHEA:15817]
